Organism: Pseudomonas silesiensis. Proteins placed by automatic annotation (unreviewed entries).

Sub-pathway: L-threonine from L-aspartate
Step 1 of 5: aspartate kinase (EC 2.7.2.4). Genes: PMA3_05670 (A0A191YPN3)
  L-aspartate + ATP = 4-phospho-L-aspartate + ADP [RHEA:23776]
Step 2 of 5: aspartate-semialdehyde dehydrogenase (EC 1.2.1.11). Genes: asd (PMA3_09025, A0A191YQZ1)
  L-aspartate 4-semialdehyde + phosphate + NADP(+) = 4-phospho-L-aspartate + NADPH + H(+) [RHEA:24284]
Step 3 of 5: homoserine dehydrogenase (EC 1.1.1.3). Genes: PMA3_04485 (A0A191Z255)
  L-homoserine + NAD(+) = L-aspartate 4-semialdehyde + NADH + H(+) [RHEA:15757]
Step 4 of 5: homoserine kinase (EC 2.7.1.39). Genes: thrB (PMA3_00015, A0A191YLE6)
  L-homoserine + ATP = O-phospho-L-homoserine + ADP + H(+) [RHEA:13985]
Step 5 of 5: threonine synthase (EC 4.2.3.1). Genes: PMA3_04490 (A0A191YNK4)
  O-phospho-L-homoserine + H2O = L-threonine + phosphate [RHEA:10840]

Not placed at a step:
Other members. Genes: PMA3_26355 (A0A191YZZ0), PMA3_09630 (A0A191Z2W9)

Pathway: L-threonine biosynthesis (amino-acid biosynthesis) in Pseudomonas silesiensis.
